CTP biosynthesis via salvage pathway in Anaerobacillus alkalilacustris

Class: Pyrimidine metabolism. Proteins placed by automatic annotation (unreviewed entries).

Sub-pathway: CTP from cytidine
Step 1 of 3: uridine/cytidine kinase (EC 2.7.1.48). Genes: udk (BKP37_05165, A0A1S2LYX2)
  uridine + ATP = UMP + ADP + H(+) [RHEA:16825]
  cytidine + ATP = CMP + ADP + H(+) [RHEA:24674]
